Organism: Quercus lobata. Proteins placed by automatic annotation (unreviewed entries).

Member: cellulose synthase (UDP-forming) (EC 2.4.1.12). Genes: LOC115974751 (A0A7N2KTI8), LOC115974980 (A0A7N2KU53), LOC115974978 (A0A7N2KU54), LOC115977278 (A0A7N2L1Z5), LOC115985647 (A0A7N2LCG5), LOC115991715 (A0A7N2LP79), LOC115950719 (A0A7N2LYP7), LOC115959649 (A0A7N2MKR6), QL04p006380 (A0A7N2R2B8), LOC115986654 (A0A7N2R2C3), LOC115989165 (A0A7N2R4Z3)
  [(1->4)-beta-D-glucosyl](n) + UDP-alpha-D-glucose = [(1->4)-beta-D-glucosyl](n+1) + UDP + H(+) [RHEA:19929]

Pathway: plant cellulose biosynthesis (glycan metabolism) in Quercus lobata.
